Organism: Mus musculus (translated from human by orthology)

Regulation collected from pathway and interaction resources:
- Egfr (Epidermal growth factor receptor) acts on [this gene product] [PhosphoSite, REACH, RLIMS-P, Sparser; PMID 29677490, 32195176, 29038421, 30234009, 30376896]
- Akt1 (RAC-alpha serine/threonine-protein kinase) activates [this gene product] [SIGNOR, Wang; PMID 29038421]
- Oga (Protein O-GlcNAcase) activates [this gene product] [SIGNOR; PMID 26399441]
- Ogt (UDP-N-acetylglucosamine--peptide N-acetylglucosaminyltransferase 110 kDa subunit) inhibits [this gene product] [SIGNOR; PMID 26399441]
- Ar (Androgen receptor) regulates transcription of [this gene product] [HTRIdb; PMID 20610535]
- Klf4 (Krueppel-like factor 4) induces transcription of [this gene product] [ExTRI, NTNU.Curated, ReMap, TRRUST, DoRothEA confidence A; PMID 21586797]
- Zbtb7a (Zinc finger and BTB domain-containing protein 7A) represses transcription of [this gene product] [JASPAR, TRRUST, DoRothEA confidence A; PMID 25184678]
- Transcription factors without a cited paper, each regulates transcription of [this gene product]: Hif1a [HOCOMOCO, KEGG, PAZAR, DoRothEA confidence A]
- Binding partners, no direction known: [this gene product] [DIP, HINT, IntAct; PMID 25985179, 26205495, 37622331]; Wipi2 [SPIKE; PMID 20562859]

Target: Pfkp
Identifier: Q9WUA3
Protein name: ATP-dependent 6-phosphofructokinase, platelet type